Organism: Calamus simplicifolius
Source: MapMan bin assignment (PLAZA 5.0)

Genes assigned to this bin (6):
CALSI_Maker00043297, CALSI_Maker00019821, CALSI_Maker00022757, CALSI_Maker00005475, CALSI_Maker00018687, CALSI_Maker00027218

MapMan bin: Carbohydrate metabolism > nucleotide sugar biosynthesis > UDP-D-glucose 4-epimerase
Identifier: 3.13.8
Parent bin: Carbohydrate metabolism > nucleotide sugar biosynthesis
